A KEGG organism pathway
Organism: Minisyncoccus archaeiphilus (Prokaryotes > Bacteria > Bacteria incertae sedis > Minisyncoccus)
Projected from a reference pathway through KEGG orthologs, so not all of it need apply to this organism.
Only part of this genome's gene assignments is listed here.

Reactions:
- D-Glucose 1-phosphate => dTDP-glucose. dTTP + D-Glucose 1-phosphate <=> Diphosphate + dTDP-glucose (R02328, EC 2.7.7.24). Catalysed by UDP-N-acetylglucosamine diphosphorylase / glucose-1-phosphate thymidylyltransferase / UDP-N-acetylgalactosamine diphosphorylase / glucosamine-1-phosphate N-acetyltransferase / galactosamine-1-phosphate N-acetyltransferase: MNSC_10410.
- D-Glucose 6-phosphate <=> 1D-myo-Inositol 3-phosphate (R07324, EC 5.5.1.4). Catalysed by myo-inositol-1-phosphate synthase: MNSC_07030.

Name of this pathway: Streptomycin biosynthesis - Minisyncoccus archaeiphilus
KEGG pathway marw00521
Class: Metabolism > Biosynthesis of other secondary metabolites

Streptomycin is an aminocyclitol-aminoglycoside antibiotic produced by Streptomyces griseus. Streptomycin consists of aminocyclitol (streptidine), 6-deoxyhexose (streptose), and N-methyl-L-glucosamine moieties, which are formed by independent biosynthetic pathways. All of the moieties are derived from D-glucose. The streptidine moiety is synthesized via myo-inositol, which is then oxidized at C-1 and transaminated to give scyllo-inosamine. After phosphorylation, the compound is transamidinated by arginine. The same procedure is repeated at the C-3 position. The streptose moiety is made from D-glucose via a dTDP-glucose pathway. The exact biosynthetic route for the N-methyl-L-glucosamine moiety is unknown, though the biosynthetic gene cluster have been proposed.
